L-phenylalanine biosynthesis in Desulfomicrobium apsheronum

Class: Amino-acid biosynthesis. Proteins placed by automatic annotation (unreviewed entries).

Sub-pathway: phenylpyruvate from prephenate
Step 1 of 1: prephenate dehydratase (EC 4.2.1.51); chorismate mutase (EC 5.4.99.5). Genes: SAMN04488082_10331 (A0A1I3R7S2)
  prephenate + H(+) = 3-phenylpyruvate + CO2 + H2O [RHEA:21648]
  chorismate = prephenate [RHEA:13897]
